Adenosylcobalamin biosynthesis in Thalassospira mesophila

Class: Cofactor biosynthesis. Proteins placed by automatic annotation (unreviewed entries).

Sub-pathway: cob(II)yrinate a,c-diamide from sirohydrochlorin (anaerobic route)
Step 6 of 10: cobalt-precorrin-5B (C(1))-methyltransferase (EC 2.1.1.195). Genes: cbiD (TMES_00090, A0A1Y2L3P0)
  Co-precorrin-5B + S-adenosyl-L-methionine = Co-precorrin-6A + S-adenosyl-L-homocysteine [RHEA:26285]
Step 10 of 10: cobyrinate a,c-diamide synthase (glutamine-hydrolyzing) (EC 6.3.5.11). Genes: cbiA (TMES_00070, A0A1Y2L5E6)
  cob(II)yrinate + 2 L-glutamine + 2 ATP + 2 H2O = cob(II)yrinate a,c diamide + 2 L-glutamate + 2 ADP + 2 phosphate + 2 H(+) [RHEA:26289]

Sub-pathway: adenosylcobalamin from cob(II)yrinate a,c-diamide
Step 2 of 7: corrinoid adenosyltransferase (EC 2.5.1.17). Genes: TMES_00170 (A0A1Y2L4X3)
  2 cob(II)yrinate a,c diamide + reduced [electron-transfer flavoprotein] + 2 ATP = 2 adenosylcob(III)yrinate a,c-diamide + 2 triphosphate + oxidized [electron-transfer flavoprotein] + 3 H(+) [RHEA:11528]
  2 cob(II)alamin + reduced [electron-transfer flavoprotein] + 2 ATP = 2 adenosylcob(III)alamin + 2 triphosphate + oxidized [electron-transfer flavoprotein] + 3 H(+) [RHEA:28671]
Step 2 of 7: corrinoid adenosyltransferase (EC 2.5.1.17). Genes: TMES_03505 (A0A1Y2L624)
  2 cob(II)alamin + reduced [electron-transfer flavoprotein] + 2 ATP = 2 adenosylcob(III)alamin + 2 triphosphate + oxidized [electron-transfer flavoprotein] + 3 H(+) [RHEA:28671]
  2 cob(II)yrinate a,c diamide + reduced [electron-transfer flavoprotein] + 2 ATP = 2 adenosylcob(III)yrinate a,c-diamide + 2 triphosphate + oxidized [electron-transfer flavoprotein] + 3 H(+) [RHEA:11528]
Step 5 of 7: adenosylcobinamide-phosphate guanylyltransferase (EC 2.7.7.62); adenosylcobinamide kinase (EC 2.7.1.156). Genes: TMES_00190 (A0A1Y2L4Z4)
  adenosylcob(III)inamide phosphate + GTP + H(+) = adenosylcob(III)inamide-GDP + diphosphate [RHEA:22712]
  adenosylcob(III)inamide + GTP = adenosylcob(III)inamide phosphate + GDP + H(+) [RHEA:15765]
  adenosylcob(III)inamide + ATP = adenosylcob(III)inamide phosphate + ADP + H(+) [RHEA:15769]
Step 7 of 7: adenosylcobinamide-GDP ribazoletransferase (EC 2.7.8.26). Genes: cobS (TMES_00205, A0A1Y2L7U3)
  alpha-ribazole 5'-phosphate + adenosylcob(III)inamide-GDP = adenosylcob(III)alamin 5'-phosphate + GMP + H(+) [RHEA:23560]
  alpha-ribazole + adenosylcob(III)inamide-GDP = adenosylcob(III)alamin + GMP + H(+) [RHEA:16049]

Not placed at a step:
Member: threonine-phosphate decarboxylase (EC 4.1.1.81). Genes: TMES_18995 (A0A1Y2KWT9)
  O-phospho-L-threonine + H(+) = (R)-1-aminopropan-2-yl phosphate + CO2 [RHEA:11492]
Other members. Genes: TMES_00270 (A0A1Y2L3Q9), TMES_00265 (A0A1Y2L440), TMES_00095 (A0A1Y2L505), cobD (TMES_00240, A0A1Y2L514), TMES_00255 (A0A1Y2L604), cobQ (TMES_00165, A0A1Y2L622), TMES_00260 (A0A1Y2L632)
